A KEGG organism pathway
Organism: Cellulosilyticum sp. WCF-2 (Prokaryotes > Bacteria > Clostridia > Cellulosilyticum)
Projected from a reference pathway through KEGG orthologs, so not all of it need apply to this organism.

Reaction sequence 1:
(1) GTP => 2,5-Diamino-6-(5-phospho-D-ribosylamino)pyrimidin-4(3H)-one. GTP + 4 H2O <=> Formate + 2,5-Diamino-6-(5-phospho-D-ribosylamino)pyrimidin-4(3H)-one + 2 Orthophosphate (R00425, EC 3.5.4.25). Catalysed by 3,4-dihydroxy 2-butanone 4-phosphate synthase / GTP cyclohydrolase II: EKH84_16385.
(2) 2,5-Diamino-6-(5-phospho-D-ribosylamino)pyrimidin-4(3H)-one => 5-Amino-6-(5'-phosphoribosylamino)uracil. 2,5-Diamino-6-(5-phospho-D-ribosylamino)pyrimidin-4(3H)-one + H2O <=> 5-Amino-6-(5'-phosphoribosylamino)uracil + Ammonia (R03459, EC 3.5.4.26). Catalysed by diaminohydroxyphosphoribosylaminopyrimidine deaminase / 5-amino-6-(5-phosphoribosylamino)uracil reductase: ribD (EKH84_16395).
(3) 5-Amino-6-(5'-phosphoribosylamino)uracil => 5-Amino-6-(5'-phospho-D-ribitylamino)uracil. 5-Amino-6-(5'-phospho-D-ribitylamino)uracil + NADP+ <=> 5-Amino-6-(5'-phosphoribosylamino)uracil + NADPH + H+ (R03458, EC 1.1.1.193). Catalysed by diaminohydroxyphosphoribosylaminopyrimidine deaminase / 5-amino-6-(5-phosphoribosylamino)uracil reductase: ribD.
(4) 5-Amino-6-(5'-phospho-D-ribitylamino)uracil => 5-Amino-6-(1-D-ribitylamino)uracil. 5-Amino-6-(5'-phospho-D-ribitylamino)uracil + H2O <=> 5-Amino-6-(1-D-ribitylamino)uracil + Orthophosphate (R07280, EC 3.1.3.104). Catalysed by 5-amino-6-(5-phospho-D-ribitylamino)uracil phosphatase: EKH84_17890, EKH84_20815.
(5) New starting compound: D-Ribulose 5-phosphate => L-3,4-Dihydroxybutan-2-one 4-phosphate. D-Ribulose 5-phosphate <=> L-3,4-Dihydroxybutan-2-one 4-phosphate + Formate (R07281, EC 4.1.99.12). Catalysed by 3,4-dihydroxy 2-butanone 4-phosphate synthase / GTP cyclohydrolase II: EKH84_16385.
(6) 5-Amino-6-(1-D-ribitylamino)uracil + L-3,4-Dihydroxybutan-2-one 4-phosphate => 6,7-Dimethyl-8-(D-ribityl)lumazine. 5-Amino-6-(1-D-ribitylamino)uracil + L-3,4-Dihydroxybutan-2-one 4-phosphate <=> 6,7-Dimethyl-8-(D-ribityl)lumazine + 2 H2O + Orthophosphate (R04457, EC 2.5.1.78). Catalysed by 6,7-dimethyl-8-ribityllumazine synthase: EKH84_16380.
(7) 6,7-Dimethyl-8-(D-ribityl)lumazine => Riboflavin. 2 6,7-Dimethyl-8-(D-ribityl)lumazine <=> Riboflavin + 5-Amino-6-(1-D-ribitylamino)uracil (R00066, EC 2.5.1.9). Catalysed by riboflavin synthase: EKH84_16390.
(8) Riboflavin => FMN. ATP + Riboflavin <=> ADP + FMN (R00549, EC 2.7.1.26). Catalysed by riboflavin kinase / FMN adenylyltransferase: EKH84_14670.
(9) FMN => FAD. ATP + FMN <=> Diphosphate + FAD (R00161, EC 2.7.7.2). Catalysed by riboflavin kinase / FMN adenylyltransferase: EKH84_14670.

Further reactions:
* Dimethylallyl phosphate + Reduced FMN => Prenylated FMNH2. Dimethylallyl phosphate + Reduced FMN <=> Prenylated FMNH2 + Orthophosphate (R11225, EC 2.5.1.129). Catalysed by flavin prenyltransferase: EKH84_15160.
* Dimethylallyl diphosphate => Dimethylallyl phosphate. Dimethylallyl diphosphate + H2O <=> Dimethylallyl phosphate + Orthophosphate (R12896, EC 3.6.1.-). Catalysed by ADP-ribose diphosphatase: EKH84_10525.
* Prenol => Dimethylallyl phosphate. Prenol + ATP <=> Dimethylallyl phosphate + ADP (R12897, EC 2.7.1.-). Catalysed by hydroxyethylthiazole kinase: thiM (EKH84_18730).

The pathway described above: Riboflavin metabolism - Cellulosilyticum sp. WCF-2
KEGG pathway cew00740
Class: Metabolism > Metabolism of cofactors and vitamins

Modules complete in this genome:
* Riboflavin biosynthesis, plants and bacteria, GTP => riboflavin/FMN/FAD (M00125)
